Organism: Camptotheca acuminata
Source: CacuminataCyc enzyme list, placed on PMN pathways by enzyme name (computationally predicted pathway/genome database)

Steps:
1. pyruvate + phosphate + ATP <=> H+ + phosphoenolpyruvate + AMP + diphosphate (EC 2.7.9.1)
   enzyme: pyruvate phosphate dikinase, encoded by CACGENE16875, CACGENE16877
2. phosphoenolpyruvate + hydrogen carbonate => phosphate + oxaloacetate (EC 4.1.1.31)
   enzyme: phosphoenolpyruvate carboxylase, encoded by CACGENE10784, CACGENE13136, CACGENE27675, CACGENE27676, CACGENE16080, CACGENE16214, CACGENE17081, CACGENE23924
3. acetyl-CoA + H2O + oxaloacetate => citrate + coenzyme A + H+ (EC 2.3.3.3, 2.3.3.16, 2.3.3.1)
   enzyme: citrate synthase, encoded by CACGENE13370, CACGENE01853, CACGENE03648, CACGENE23557
4. citrate <=> cis-aconitate + H2O (EC 4.2.1.3)
   enzyme: aconitase, encoded by CACGENE11565, CACGENE13793, CACGENE15616, CACGENE02303
5. cis-aconitate + H2O <=> D-threo-isocitrate (EC 4.2.1.3)
   enzyme: aconitase, encoded by CACGENE11565, CACGENE13793, CACGENE15616, CACGENE02303
6. D-threo-isocitrate + NADP+ <=> 2-oxoglutarate + CO2 + NADPH (EC 1.1.1.42)
   enzyme: isocitrate dehydrogenase, encoded by CACGENE10065, CACGENE13861, CACGENE13864, CACGENE16272, CACGENE02328, CACGENE02422, CACGENE03940, CACGENE04022, CACGENE05337
7. NAD+ + D-threo-isocitrate => 2-oxoglutarate + NADH + CO2 (EC 1.1.1.286, 1.1.1.41)
   enzyme: isocitrate dehydrogenase, encoded by CACGENE10065, CACGENE13861, CACGENE13864, CACGENE16272, CACGENE02328, CACGENE02422, CACGENE03940, CACGENE04022, CACGENE05337
   follows step 5
8. 2-oxoglutarate + L-glutamine + 2 reduced ferredoxin [iron-sulfur] cluster + 2 H+ => 2 L-glutamate + 2 oxidized ferredoxin [iron-sulfur] cluster (EC 1.4.7.1)
   enzyme: glutamate synthase (ferredoxin), encoded by CACGENE21330
   follows step 6
9. ammonium + L-glutamate + ATP => H+ + L-glutamine + ADP + phosphate (EC 6.3.1.2)
   enzyme: glutamine synthetase, encoded by CACGENE16844, CACGENE02444, CACGENE02814, CACGENE23604, CACGENE05380

Genes (33): CACGENE16875, CACGENE16877, CACGENE10784, CACGENE13136, CACGENE27675, CACGENE27676, CACGENE16080, CACGENE16214, CACGENE17081, CACGENE23924, CACGENE13370, CACGENE01853, CACGENE03648, CACGENE23557, CACGENE11565, CACGENE13793, CACGENE15616, CACGENE02303, CACGENE10065, CACGENE13861, CACGENE13864, CACGENE16272, CACGENE02328, CACGENE02422, CACGENE03940, CACGENE04022, CACGENE05337, CACGENE21330, CACGENE16844, CACGENE02444, CACGENE02814, CACGENE23604, CACGENE05380

Pathway name: L-glutamine biosynthesis III

Identifier: PWY-6549
Synonyms: L-glutamine biosynthesis (nitrogen remobilization from senescing leaves); glutamine biosynthesis (nitrogen remobilization from senescing leaves)
Pathway class: L-glutamine Biosynthesis
Linked pathways: pyruvate -> alanine degradation III
Evidence in the reference record: experimental
References: PMID 20202167

Summary (from the reference record of this pathway):
General Background In plants, the protein levels in seeds influence seed survival in natural settings and help determine the seeds' nutritional value and processing properties when they are grown for human and animal consumption. A large fraction of this protein content may be derived from the remobilization of nitrogen from proteins in senescing leaves [PMID 11244107, 16690166, 17244043]. This nitrogen can be transported in the form of amino acids, prinicipally glutamine, through the phloem. Improving the efficiency of this process could lead to the production of seed-based crops with higher protein levels [PMID 20202167]. One of the enzymes in this pathway, pyruvate, orthodiphosphate dikinase (PPDK), plays a prominent role in photosynthesis in C4 plants such as Zea mays (maize), yet it is also expressed in C3 plants, such as Arabidopsis thaliana col. This pathway may help to explain the physiological function of PPDK in C3 plants [PMID 20202167]. Interestingly, in all plant species studied to date, both a cytosolic and a chloroplastic isoform of the PPDK enzyme are generated from alternative promoters upstream of the same chromosomal locus. Over-expression of the cytosolic form of this enzyme in Arabidopsis during senescence can lead to an increase in seed weight and seed nitrogen content indicating that this form of the enzyme may be important for nitrogen remobilization [PMID 20202167]. About This Pathway Portions of this pathway likely occurs in several subcellular compartments, notably, the cytosol, mitochondria, and chloroplast. The pyruvate that initally feeds into this pathway may be derived from the deamination of some amino acids, such as threonine, glycine, serine, alanine, and cysteine. Starting with pyruvate, after the sequential activities of cytosolic PPDK and PEP carboxylase, the oxaloacetate (OAA) produced can flow into the TCA cycle in the mitochondria where it can be converted to citrate. The citrate may be metabolized in the mitochondria or the cytosol by aconitase. The subsequent transformation of isocitrate into 2-oxoglutarate can be catalyzed by NAD+-dependent isocitrate dehydrogenase in the mitochondria [PMID 16527867] or by NADP+-dependent isocitrate dehydrogenase in the cytosol [PMID 20199623, 20202167]. In the chloroplast, this 2-oxoglutarate carbon skeleton can then be transformed into a nitrogen-transporting amino acid by the activities of glutamate synthase and glutamine synthase. The resulting L-glutamine can then be exported to seeds through the phloem [PMID 20202167].
